Pathway: Histidine metabolism - Costertonia aggregata
KEGG pathway cagg00340
Organism: Costertonia aggregata (Prokaryotes > Bacteria > Bacteroidota > Costertonia)
Derived from the reference map by orthology, which does not show that the pathway is active here.
Class: Metabolism > Amino acid metabolism

## Histidine biosynthesis, PRPP => histidine (module M00026, complete in this genome)
1. 5-Phospho-alpha-D-ribose 1-diphosphate <=> 1-(5-Phospho-D-ribosyl)-ATP. 1-(5-Phospho-D-ribosyl)-ATP + Diphosphate <=> ATP + 5-Phospho-alpha-D-ribose 1-diphosphate (R01071, EC 2.4.2.17). Catalysed by ATP phosphoribosyltransferase: HYG79_17395.
2. 1-(5-Phospho-D-ribosyl)-ATP => Phosphoribosyl-AMP. 1-(5-Phospho-D-ribosyl)-ATP + H2O <=> Phosphoribosyl-AMP + Diphosphate (R04035, EC 3.6.1.31). Catalysed by phosphoribosyl-AMP cyclohydrolase / phosphoribosyl-ATP pyrophosphohydrolase: HYG79_17355.
3. Phosphoribosyl-AMP => 5-(5-Phospho-D-ribosylaminoformimino)-1-(5-phosphoribosyl)-imidazole-4-carboxamide. Phosphoribosyl-AMP + H2O <=> 5-(5-Phospho-D-ribosylaminoformimino)-1-(5-phosphoribosyl)-imidazole-4-carboxamide (R04037, EC 3.5.4.19). Catalysed by phosphoribosyl-AMP cyclohydrolase / phosphoribosyl-ATP pyrophosphohydrolase: HYG79_17355.
4. 5-(5-Phospho-D-ribosylaminoformimino)-1-(5-phosphoribosyl)-imidazole-4-carboxamide <=> N-(5'-Phospho-D-1'-ribulosylformimino)-5-amino-1-(5''-phospho-D-ribosyl)-4-imidazolecarboxamide (R04640, EC 5.3.1.16). Catalysed by phosphoribosylformimino-5-aminoimidazole carboxamide ribotide isomerase: hisA (HYG79_17370).
5. N-(5'-Phospho-D-1'-ribulosylformimino)-5-amino-1-(5''-phospho-D-ribosyl)-4-imidazolecarboxamide => D-erythro-1-(Imidazol-4-yl)glycerol 3-phosphate. N-(5'-Phospho-D-1'-ribulosylformimino)-5-amino-1-(5''-phospho-D-ribosyl)-4-imidazolecarboxamide + L-Glutamine <=> D-erythro-1-(Imidazol-4-yl)glycerol 3-phosphate + 1-(5'-Phosphoribosyl)-5-amino-4-imidazolecarboxamide + L-Glutamate (R04558, EC 4.3.2.10). Catalysed by imidazole glycerol-phosphate synthase subunit HisF: hisF (HYG79_17360); imidazole glycerol-phosphate synthase subunit HisH: hisH (HYG79_17375).
6. D-erythro-1-(Imidazol-4-yl)glycerol 3-phosphate => 3-(Imidazol-4-yl)-2-oxopropyl phosphate. D-erythro-1-(Imidazol-4-yl)glycerol 3-phosphate <=> 3-(Imidazol-4-yl)-2-oxopropyl phosphate + H2O (R03457, EC 4.2.1.19). Catalysed by imidazoleglycerol-phosphate dehydratase / histidinol-phosphatase: hisB (HYG79_17380).
7. 3-(Imidazol-4-yl)-2-oxopropyl phosphate <=> L-Histidinol phosphate. L-Histidinol phosphate + 2-Oxoglutarate <=> 3-(Imidazol-4-yl)-2-oxopropyl phosphate + L-Glutamate (R03243, EC 2.6.1.9). Catalysed by histidinol-phosphate aminotransferase: HYG79_00870, hisC (HYG79_17385).
8. L-Histidinol phosphate => L-Histidinol. L-Histidinol phosphate + H2O <=> L-Histidinol + Orthophosphate (R03013, EC 3.1.3.15). Catalysed by imidazoleglycerol-phosphate dehydratase / histidinol-phosphatase: hisB.
9. L-Histidinol => L-Histidinal. L-Histidinol + NAD+ <=> L-Histidinal + NADH + H+ (R03012, EC 1.1.1.23). Catalysed by histidinol dehydrogenase: hisD (HYG79_17390).
10. L-Histidinal => L-Histidine. L-Histidinal + H2O + NAD+ <=> L-Histidine + NADH + H+ (R01163, EC 1.1.1.23). Catalysed by histidinol dehydrogenase: hisD.

## Histidine degradation, histidine => N-formiminoglutamate => glutamate (module M00045, complete in this genome)
1. L-Histidine => Urocanate. L-Histidine <=> Urocanate + Ammonia (R01168, EC 4.3.1.3). Catalysed by histidine ammonia-lyase: hutH (HYG79_04705).
2. Urocanate => 4-Imidazolone-5-propanoate. 4-Imidazolone-5-propanoate <=> Urocanate + H2O (R02914, EC 4.2.1.49). Catalysed by urocanate hydratase: HYG79_04715.
3. 4-Imidazolone-5-propanoate => N-Formimino-L-glutamate. 4-Imidazolone-5-propanoate + H2O <=> N-Formimino-L-glutamate (R02288, EC 3.5.2.7). Catalysed by imidazolonepropionase: hutI (HYG79_04710).
4. N-Formimino-L-glutamate => N-Formyl-L-glutamate. Reaction R02286. No gene is listed for this step.
5. N-Formyl-L-glutamate => L-Glutamate. Reaction R00525. No gene is listed for this step.
  Alternative to steps 4-5: N-Formimino-L-glutamate => L-Glutamate. N-Formimino-L-glutamate + H2O <=> L-Glutamate + Formamide (R02285, EC 3.5.3.8). Catalysed by formiminoglutamase: hutG (HYG79_04720).

## Further reactions
  L-Histidine => Hercynine. L-Histidine + 3 S-Adenosyl-L-methionine + H+ <=> Hercynine + 3 S-Adenosyl-L-homocysteine (R01169, EC 2.1.1.44). Catalysed by L-histidine Nalpha-methyltransferase: egtD (HYG79_03660).
  Imidazole-4-acetaldehyde => Imidazole-4-acetate. Imidazole-4-acetaldehyde + NAD+ + H2O <=> Imidazole-4-acetate + NADH + H+ (R04065, EC 1.2.1.3). Catalysed by aldehyde dehydrogenase (NAD+): HYG79_12415.
  N-Methylhistamine => Methylimidazole acetaldehyde. N-Methylhistamine + H2O + Oxygen <=> Methylimidazole acetaldehyde + Ammonia + Hydrogen peroxide (R04674, EC 1.4.3.4). Catalysed by monoamine oxidase: HYG79_06460, HYG79_06475, HYG79_06600.

## Modules complete in this genome
  Histidine biosynthesis, PRPP => histidine (M00026)
  Histidine degradation, histidine => N-formiminoglutamate => glutamate (M00045)
